Solute transport > carrier-mediated transport > CDF superfamily > CaCA family > cation:calcium cation exchanger (CCX)
Prasinoderma coloniale, MapMan bin assignment (PLAZA 5.0)

Identifier: 24.2.9.1.2
Parent bin: Solute transport > carrier-mediated transport > CDF superfamily > CaCA family

Genes assigned to this bin (3):
- PRCOL_00000753
- PRCOL_00001311
- PRCOL_00002407
